MapMan bin: Protein biosynthesis > organelle machinery > plastidial ribosome > large ribosomal subunit proteome > component psRPL18
Species: Magnolia biondii
Database: MapMan bin assignment (PLAZA 5.0)
Identifier: 17.7.2.1.16
Parent bin: Protein biosynthesis > organelle machinery > plastidial ribosome > large ribosomal subunit proteome

Genes assigned to this bin (1):
- MBI18_g28932_MAGBIO
